# LOC103875284 targets

Organism: Brassica rapa
Source: PlantRegMap

Genes with the motif in their promoter (854):
LOC103827582, LOC103827797, LOC103827880, LOC103828025, LOC103828079, LOC103828081, LOC103828097, LOC103828101, LOC103828105, LOC103828169, LOC103828175, LOC103828177, LOC103828421, LOC103828510, LOC103828549, LOC103828584, LOC103828592, LOC103828664, LOC103828828, LOC103828970, LOC103829004, LOC103829081, LOC103829086, LOC103829120, LOC103829151,
LOC103829194, LOC103829224, LOC103829232, LOC103829270, LOC103829340, LOC103829416, LOC103829428, LOC103829467, LOC103829471, LOC103829526, LOC103829527, LOC103829558, LOC103829574, LOC103829601, LOC103829616, LOC103829630, LOC103829640, LOC103829668, LOC103829825, LOC103829861, LOC103829892, LOC103829908, LOC103829932, LOC103830052, LOC103830093,
LOC103830120, LOC103830163, LOC103830184, LOC103830214, LOC103830233, LOC103830273, LOC103830438, LOC103830577, LOC103830743, LOC103830806, LOC103830835, LOC103830884, LOC103831100, LOC103831110, LOC103831112, LOC103831152, LOC103831164, LOC103831197, LOC103831472, LOC103831695, LOC103831697, LOC103831766, LOC103831793, LOC103831796, LOC103831897,
LOC103831923, LOC103831994, LOC103832063, LOC103832067, LOC103832077, LOC103832139, LOC103832153, LOC103832186, LOC103832300, LOC103832307, LOC103832322, LOC103832329, LOC103832444, LOC103832455, LOC103832461, LOC103832463, LOC103832494, LOC103832511, LOC103832641, LOC103832653, LOC103832748, LOC103832880, LOC103833051, LOC103833095, LOC103833110,
LOC103833166, LOC103833167, LOC103833225, LOC103833257, LOC103833388, LOC103833400, LOC103833405, LOC103833414, LOC103833420, LOC103833449, LOC103833458, LOC103833483, LOC103833486, LOC103833502, LOC103833513, LOC103833543, LOC103833730, LOC103833794, LOC103833796, LOC103833800, LOC103833879, LOC103833892, LOC103833993, LOC103834044, LOC103834121,
LOC103834128, LOC103834253, LOC103834277, LOC103834312, LOC103834354, LOC103834372, LOC103834396, LOC103834426, LOC103834481, LOC103834483, LOC103834567, LOC103834795, LOC103834812, LOC103834829, LOC103835097, LOC103835140, LOC103835155, LOC103835158, LOC103835228, LOC103835235, LOC103835302, LOC103835311, LOC103835339, LOC103835393, LOC103835409,
LOC103835736, LOC103835827, LOC103835855, LOC103835868, LOC103835892, LOC103835911, LOC103835952, LOC103835982, LOC103835983, LOC103836000, LOC103836005, LOC103836006, LOC103836007, LOC103836257, LOC103836357, LOC103836457, LOC103836498, LOC103836565, LOC103836599, LOC103836612, LOC103836617, LOC103836629, LOC103836718, LOC103836719, LOC103836837,
LOC103836838, LOC103836905, LOC103836924, LOC103836934, LOC103836987, LOC103836996, LOC103837118, LOC103837166, LOC103837180, LOC103837364, LOC103837486, LOC103837601, LOC103837602, LOC103837603, LOC103837686, LOC103837725, LOC103838060, LOC103838095, LOC103838144, LOC103838155, LOC103838185, LOC103838282, LOC103838309, LOC103838333, LOC103838334,
LOC103838606, LOC103838659, LOC103838732, LOC103838878, LOC103839020, LOC103839051, LOC103839054, LOC103839090, LOC103839119, LOC103839265, LOC103839325, LOC103839367, LOC103839511, LOC103839624, LOC103839644, LOC103839738, LOC103839921, LOC103839949, LOC103840009, LOC103840058, LOC103840063, LOC103840090, LOC103840138, LOC103840163, LOC103840170,
LOC103840171, LOC103840176, LOC103840178, LOC103840316, LOC103840397, LOC103840461, LOC103840639, LOC103840693, LOC103840710, LOC103840772, LOC103840876, LOC103840999, LOC103841123, LOC103841149, LOC103841233, LOC103841268, LOC103841283, LOC103841342, LOC103841392, LOC103841551, LOC103841618, LOC103841701, LOC103841728, LOC103841729, LOC103841736,
LOC103841790, LOC103841794, LOC103841804, LOC103841829, LOC103841840, LOC103841855, LOC103841889, LOC103841908, LOC103841927, LOC103841976, LOC103841977, LOC103842014, LOC103842045, LOC103842086, LOC103842129, LOC103842144, LOC103842208, LOC103842236, LOC103842283, LOC103842294, LOC103842324, LOC103842338, LOC103842441, LOC103842588, LOC103842676,
LOC103842773, LOC103842879, LOC103842913, LOC103842982, LOC103843061, LOC103843066, LOC103843086, LOC103843116, LOC103843146, LOC103843168, LOC103843175, LOC103843178, LOC103843217, LOC103843231, LOC103843300, LOC103843321, LOC103843493, LOC103843525, LOC103843533, LOC103843535, LOC103843691, LOC103843692, LOC103843898, LOC103843958, LOC103844143,
LOC103844153, LOC103844184, LOC103844331, LOC103844363, LOC103844431, LOC103844444, LOC103844467, LOC103844473, LOC103844500, LOC103844595, LOC103844625, LOC103844642, LOC103844726, LOC103844821, LOC103844964, LOC103845000, LOC103845145, LOC103845147, LOC103845152, LOC103845189, LOC103845247, LOC103845248, LOC103845311, LOC103845467, LOC103845525,
LOC103845741, LOC103845777, LOC103845788, LOC103845841, LOC103845864, LOC103845910, LOC103845936, LOC103846065, LOC103846184, LOC103846187, LOC103846224, LOC103846307, LOC103846336, LOC103846345, LOC103846355, LOC103846383, LOC103846455, LOC103846468, LOC103846609, LOC103846735, LOC103846751, LOC103846873, LOC103846911, LOC103846912, LOC103846915,
LOC103847002, LOC103847036, LOC103847055, LOC103847065, LOC103847073, LOC103847113, LOC103847121, LOC103847190, LOC103847328, LOC103847371, LOC103847546, LOC103847580, LOC103847615, LOC103847721, LOC103847769, LOC103847957, LOC103847962, LOC103847980, LOC103848020, LOC103848030, LOC103848195, LOC103848208, LOC103848215, LOC103848218, LOC103848234,
LOC103848257, LOC103848354, LOC103848436, LOC103848535, LOC103848570, LOC103848575, LOC103848579, LOC103848593, LOC103848595, LOC103848610, LOC103848705, LOC103848711, LOC103848731, LOC103848863, LOC103848967, LOC103848976, LOC103848993, LOC103849091, LOC103849099, LOC103849107, LOC103849153, LOC103849180, LOC103849203, LOC103849224, LOC103849231,
LOC103849298, LOC103849310, LOC103849386, LOC103849401, LOC103849461, LOC103849481, LOC103849498, LOC103849563, LOC103849594, LOC103849673, LOC103849686, LOC103849755, LOC103849820, LOC103849910, LOC103850015, LOC103850073, LOC103850074, LOC103850180, LOC103850233, LOC103850308, LOC103850310, LOC103850396, LOC103850606, LOC103850607, LOC103850614,
LOC103850680, LOC103850713, LOC103850744, LOC103850750, LOC103850800, LOC103850829, LOC103850836, LOC103850857, LOC103850874, LOC103850953, LOC103850981, LOC103851015, LOC103851051, LOC103851069, LOC103851268, LOC103851301, LOC103851388, LOC103851459, LOC103851535, LOC103851573, LOC103851714, LOC103851744, LOC103851751, LOC103851765, LOC103851788,
LOC103851803, LOC103851867, LOC103852040, LOC103852049, LOC103852053, LOC103852104, LOC103852142, LOC103852289, LOC103852296, LOC103852376, LOC103852383, LOC103852401, LOC103852406, LOC103852415, LOC103852424, LOC103852450, LOC103852457, LOC103852533, LOC103852674, LOC103852785, LOC103852854, LOC103852872, LOC103852919, LOC103852924, LOC103853006,
LOC103853163, LOC103853182, LOC103853201, LOC103853213, LOC103853257, LOC103853258, LOC103853264, LOC103853337, LOC103853539, LOC103853559, LOC103853737, LOC103853763, LOC103853826, LOC103853829, LOC103853831, LOC103853857, LOC103853859, LOC103853876, LOC103853881, LOC103854111, LOC103854213, LOC103854269, LOC103854382, LOC103854469, LOC103854470,
LOC103854610, LOC103854654, LOC103854694, LOC103854744, LOC103854755, LOC103854778, LOC103854807, LOC103854831, LOC103854917, LOC103854982, LOC103855079, LOC103855215, LOC103855248, LOC103855327, LOC103855445, LOC103855520, LOC103855540, LOC103855622, LOC103855642, LOC103855756, LOC103855789, LOC103855791, LOC103855869, LOC103855911, LOC103855931,
LOC103855936, LOC103856088, LOC103856164, LOC103856187, LOC103856191, LOC103856302, LOC103856338, LOC103856349, LOC103856369, LOC103856414, LOC103856528, LOC103856593, LOC103856689, LOC103856746, LOC103856814, LOC103856897, LOC103856901, LOC103857007, LOC103857087, LOC103857128, LOC103857281, LOC103857372, LOC103857402, LOC103857425, LOC103857618,
LOC103857677, LOC103857745, LOC103857781, LOC103857949, LOC103857966, LOC103858010, LOC103858019, LOC103858115, LOC103858120, LOC103858217, LOC103858219, LOC103858247, LOC103858285, LOC103858362, LOC103858376, LOC103858388, LOC103858410, LOC103858445, LOC103858479, LOC103858540, LOC103858746, LOC103858779, LOC103858847, LOC103858848, LOC103858874,
LOC103858915, LOC103859103, LOC103859341, LOC103859391, LOC103859430, LOC103859466, LOC103859563, LOC103859610, LOC103859611, LOC103859639, LOC103859878, LOC103859969, LOC103860000, LOC103860182, LOC103860214, LOC103860321, LOC103860350, LOC103860481, LOC103860524, LOC103860555, LOC103860632, LOC103860637, LOC103860640, LOC103860668, LOC103860675,
LOC103860782, LOC103860822, LOC103860877, LOC103860898, LOC103861037, LOC103861038, LOC103861112, LOC103861121, LOC103861177, LOC103861193, LOC103861398, LOC103861435, LOC103861618, LOC103861815, LOC103861818, LOC103861859, LOC103861868, LOC103861876, LOC103861946, LOC103861985, LOC103861998, LOC103862001, LOC103862233, LOC103862318, LOC103862348,
LOC103862350, LOC103862359, LOC103862368, LOC103862396, LOC103862446, LOC103862486, LOC103862549, LOC103862747, LOC103862753, LOC103862774, LOC103862775, LOC103862948, LOC103862949, LOC103862960, LOC103862981, LOC103863255, LOC103863309, LOC103863439, LOC103863453, LOC103863681, LOC103863746, LOC103863856, LOC103863859, LOC103863868, LOC103863883,
LOC103864046, LOC103864047, LOC103864079, LOC103864203, LOC103864256, LOC103864288, LOC103864292, LOC103864431, LOC103864528, LOC103864679, LOC103864699, LOC103864853, LOC103864864, LOC103864892, LOC103864940, LOC103865101, LOC103865191, LOC103865210, LOC103865317, LOC103865346, LOC103865438, LOC103865540, LOC103865746, LOC103865747, LOC103865774,
LOC103865826, LOC103865853, LOC103865857, LOC103865889, LOC103865985, LOC103866001, LOC103866106, LOC103866236, LOC103866241, LOC103866405, LOC103866406, LOC103866434, LOC103866435, LOC103866593, LOC103866607, LOC103866860, LOC103866898, LOC103866905, LOC103866925, LOC103866948, LOC103866950, LOC103866961, LOC103867010, LOC103867038, LOC103867039,
LOC103867163, LOC103867247, LOC103867427, LOC103867435, LOC103867443, LOC103867627, LOC103867629, LOC103867639, LOC103867715, LOC103867741, LOC103867798, LOC103867818, LOC103867846, LOC103867868, LOC103867887, LOC103867937, LOC103868071, LOC103868113, LOC103868192, LOC103868194, LOC103868237, LOC103868625, LOC103868713, LOC103868760, LOC103868761,
LOC103868762, LOC103868936, LOC103869034, LOC103869046, LOC103869257, LOC103869315, LOC103869336, LOC103869338, LOC103869399, LOC103869490, LOC103869499, LOC103869570, LOC103869667, LOC103869713, LOC103869729, LOC103869740, LOC103869845, LOC103869911, LOC103869918, LOC103869972, LOC103869974, LOC103869979, LOC103870061, LOC103870157, LOC103870236,
LOC103870258, LOC103870261, LOC103870278, LOC103870354, LOC103870481, LOC103870485, LOC103870528, LOC103870533, LOC103870551, LOC103870595, LOC103870724, LOC103870761, LOC103870866, LOC103870869, LOC103870988, LOC103871000, LOC103871069, LOC103871159, LOC103871190, LOC103871246, LOC103871301, LOC103871359, LOC103871552, LOC103871626, LOC103871752,
LOC103871833, LOC103871940, LOC103871989, LOC103871998, LOC103872056, LOC103872195, LOC103872272, LOC103872306, LOC103872400, LOC103872529, LOC103872531, LOC103872556, LOC103872759, LOC103872837, LOC103872849, LOC103872877, LOC103872930, LOC103872986, LOC103872998, LOC103873137, LOC103873349, LOC103873350, LOC103873407, LOC103873425, LOC103873482,
LOC103873711, LOC103873714, LOC103873801, LOC103873818, LOC103873832, LOC103873912, LOC103873938, LOC103873999, LOC103874019, LOC103874034, LOC103874041, LOC103874071, LOC103874254, LOC103874287, LOC103874304, LOC103874351, LOC103874353, LOC103874375, LOC103874417, LOC103874425, LOC103874443, LOC103874586, LOC103874642, LOC103874744, LOC103874758,
LOC103874766, LOC103874799, LOC103874876, LOC103874884, LOC103874895, LOC103874907, LOC103874941, LOC103874969, LOC103875021, LOC103875117, LOC103875226, LOC103875244, MIR5712, TRNAA-AGC, TRNAA-UGC, TRNAD-GUC, TRNAG-GCC, TRNAG-UCC, TRNAI-AAU, TRNAI-UAU, TRNAL-AAG, TRNAL-CAG, TRNAQ-CUG, TRNAR-UCU, TRNAS-AGA,
TRNAS-UGA, TRNAV-CAC, TRNAV-UAC, TRNAY-GUA
